N-acetylneuraminate degradation in Devosia epidermidihirudinis

Class: Amino-sugar metabolism. Proteins placed by automatic annotation (unreviewed entries).

Sub-pathway: D-fructose 6-phosphate from N-acetylneuraminate
Step 3 of 5: N-acylglucosamine-6-phosphate 2-epimerase (EC 5.1.3.9). Genes: WH87_10470 (A0A0F5QBG2)
  an N-acyl-D-glucosamine 6-phosphate = an N-acyl-D-mannosamine 6-phosphate [RHEA:23932]
